Cadherin signaling - Salvia splendens (scarlet sage)
KEGG pathway sspl04519
Organism: Salvia splendens (scarlet sage) (Eukaryotes > Plants > Eudicots > Mint family)
Derived from the reference map by orthology, which does not show that the pathway is active here.

[Interactions and regulation (reference wiring, genes placed by orthology)]
Key: -> activation, -| inhibition, => induced expression, =| repressed expression, --- binding, -+- dissociation, ..> indirect effect, -/- lost interaction, ... state change.
the complex of 121778370 [C3ORF10]/121780940 [C3ORF10] + 121768819 [NCKAP1]/121774797 [NCKAP1]/121776020 [NCKAP1] + 121786433 [CYFIP]/121811295 [CYFIP] -> 121783572 [ARPC5] group (121783572 [ARPC5], 121786545 [ARPC5], 121789112 [ARPC5], 121795974 [ARPC4], 121799665 [ARPC4], 121807634 [ARPC4], 121749629 [ARPC3], 121752122 [ARPC3], 121789690 [ARPC1A_B], 121792077 [ARPC1A_B], 121792683 [ARPC1A_B], 121754308 [ACTR3], 121756947 [ACTR3], 121768297 [ACTR3], 121769244 [ACTR3], 121770916 [ACTR3], 121772185 [ACTR3], 121762166 [ACTR2], 121767639 [ACTR2], 121802582 [ACTR2], 121743434 [ARPC2], 121778146 [ARPC2], 121806023 [ARPC2], 121809288 [ARPC2], 121811500 [ARPC2])
121779501 [MAP2K1]/121780890 [MAP2K1] -> 121742212 [ERK]/121745254 [ERK] (phosphorylation)
the complex of 121778370 [C3ORF10]/121780940 [C3ORF10] + 121768819 [NCKAP1]/121774797 [NCKAP1]/121776020 [NCKAP1] + 121786433 [CYFIP]/121811295 [CYFIP] -> 121783572 [ARPC5] group

[Genes]
121748483: shaggy-related protein kinase kappa-like [K03083; EC 2.7.11.26]
121750914: shaggy-related protein kinase kappa [K03083; EC 2.7.11.26]
121779501: mitogen-activated protein kinase kinase 6-like [K04368; EC 2.7.12.2]
121780890: mitogen-activated protein kinase kinase 6-like isoform X1 [K04368; EC 2.7.12.2]
121742212: mitogen-activated protein kinase homolog NTF6-like [K04371; EC 2.7.11.24]
121745254: mitogen-activated protein kinase homolog NTF6-like [K04371; EC 2.7.11.24]
121740774: rac-like GTP-binding protein RAC2 [K04392]
121742154: rac-like GTP-binding protein RAC2 [K04392]
121743776: rac-like GTP-binding protein 7 [K04392]
121744934: rac-like GTP-binding protein ARAC7 [K04392]
121746831: rac-like GTP-binding protein 5 [K04392]
121747963: rac-like GTP-binding protein RHO1 isoform X1 [K04392]
121748408: rac-like GTP-binding protein 5 [K04392]
121760149: rac-like GTP-binding protein 5 [K04392]
121763074: rac-like GTP-binding protein 5 [K04392]
121763094: rac-like GTP-binding protein RHO1 [K04392]
121763216: rac-like GTP-binding protein 5 [K04392]
121765435: rac-like GTP-binding protein RHO1 [K04392]
121765778: rac-like GTP-binding protein ARAC3 [K04392]
121768701: rac-like GTP-binding protein RHO1 [K04392]
121769740: rac-like GTP-binding protein RHO1 isoform X1 [K04392]
121773961: rac-like GTP-binding protein RHO1 [K04392]
121775473: rac-like GTP-binding protein RAC9 [K04392]
121777355: rac-like GTP-binding protein RHO1 [K04392]
121777747: rac-like GTP-binding protein RAC13 [K04392]
121780448: rac-like GTP-binding protein 5 [K04392]
121782405: rac-like GTP-binding protein 5 [K04392]
121785126: rac-like GTP-binding protein RAC13 [K04392]
121785789: rac-like GTP-binding protein 5 [K04392]
121787526: rac-like GTP-binding protein RAC13 isoform X1 [K04392]
121788056: rac-like GTP-binding protein RHO1 isoform X1 [K04392]
121789309: rac-like GTP-binding protein ARAC7 [K04392]
121794975: rac-like GTP-binding protein ARAC8 [K04392]
121797959: rac-like GTP-binding protein 3 [K04392]
121805876: rac-like GTP-binding protein ARAC8 isoform X1 [K04392]
121811439: rac-like GTP-binding protein ARAC7 [K04392]
121740785: histone acetyltransferase HAC1-like isoform X1 [K04498; EC 2.3.1.48]
121744014: histone acetyltransferase HAC1-like isoform X1 [K04498; EC 2.3.1.48]
121756236: histone acetyltransferase HAC1-like [K04498; EC 2.3.1.48]
121758069: histone acetyltransferase HAC1-like [K04498; EC 2.3.1.48]
121768110: histone acetyltransferase HAC1-like isoform X1 [K04498; EC 2.3.1.48]
121771387: histone acetyltransferase HAC1-like isoform X1 [K04498; EC 2.3.1.48]
121783611: histone acetyltransferase HAC1-like isoform X1 [K04498; EC 2.3.1.48]
121786021: histone acetyltransferase HAC1-like isoform X1 [K04498; EC 2.3.1.48]
121804472: histone acetyltransferase HAC1-like [K04498; EC 2.3.1.48]
121807518: histone acetyltransferase HAC1-like isoform X1 [K04498; EC 2.3.1.48]
121762080: presenilin-like protein At2g29900 [K04505; EC 3.4.23.-]
121786433: protein PIR-like isoform X1 [K05749]
121811295: protein PIR-like isoform X1 [K05749]
121768819: protein NAP1-like isoform X1 [K05750]
121774797: protein NAP1-like [K05750]
121776020: protein NAP1-like [K05750]
121778370: protein BRICK 1 [K05752]
121780940: protein BRICK 1-like [K05752]
121783572: actin-related protein 2\/3 complex subunit 5A [K05754]
121786545: actin-related protein 2\/3 complex subunit 5A [K05754]
121789112: actin-related protein 2\/3 complex subunit 5A [K05754]
121795974: actin-related protein 2\/3 complex subunit 4-like [K05755]
121799665: actin-related protein 2\/3 complex subunit 4 [K05755]
121807634: actin-related protein 2\/3 complex subunit 4-like [K05755]
121749629: actin-related protein 2\/3 complex subunit 3-like [K05756]
121752122: actin-related protein 2\/3 complex subunit 3 [K05756]
121789690: actin-related protein 2\/3 complex subunit 1A-like [K05757]
121792077: actin-related protein 2\/3 complex subunit 1A-like [K05757]
121792683: actin-related protein 2\/3 complex subunit 1A-like [K05757]
121743434: actin-related protein 2\/3 complex subunit 2A-like [K05758]
121778146: actin-related protein 2\/3 complex subunit 2A-like isoform X1 [K05758]
121806023: actin-related protein 2\/3 complex subunit 2B-like isoform X1 [K05758]
121809288: actin-related protein 2\/3 complex subunit 2B-like isoform X1 [K05758]
121811500: actin-related protein 2\/3 complex subunit 2A-like [K05758]
121748096: probable gamma-secretase subunit PEN-2 [K06170]
121765786: nicastrin [K06171]
121753851: gamma-secretase subunit APH1-like [K06172]
121741484: serine/threonine-protein phosphatase PP1 isozyme 2-like [K06269; EC 3.1.3.16]
121742077: serine/threonine-protein phosphatase PP1 isozyme 2-like [K06269; EC 3.1.3.16]
121743173: serine/threonine-protein phosphatase PP1 isozyme 2-like [K06269; EC 3.1.3.16]
121745196: serine/threonine-protein phosphatase PP1 isozyme 2-like [K06269; EC 3.1.3.16]
121746418: serine/threonine-protein phosphatase PP1 isozyme 2-like [K06269; EC 3.1.3.16]
121749124: serine/threonine-protein phosphatase PP1 isozyme 9-like [K06269; EC 3.1.3.16]
121752495: serine/threonine-protein phosphatase PP1 isozyme 2-like [K06269; EC 3.1.3.16]
121762115: serine/threonine-protein phosphatase PP1 isozyme 3-like [K06269; EC 3.1.3.16]
121764936: serine/threonine-protein phosphatase PP1 isozyme 9-like [K06269; EC 3.1.3.16]
121765499: serine/threonine-protein phosphatase PP1 [K06269; EC 3.1.3.16]
121787815: serine/threonine-protein phosphatase PP1 isozyme 2 [K06269; EC 3.1.3.16]
121795255: serine/threonine-protein phosphatase PP1 isozyme 9-like [K06269; EC 3.1.3.16]
121795257: serine/threonine-protein phosphatase PP1 isozyme 9-like [K06269; EC 3.1.3.16]
121796704: serine/threonine-protein phosphatase PP1 isozyme 9-like [K06269; EC 3.1.3.16]
121798814: serine/threonine-protein phosphatase PP1 isozyme 9-like isoform X1 [K06269; EC 3.1.3.16]
121798929: serine/threonine-protein phosphatase PP1 isozyme 9 [K06269; EC 3.1.3.16]
121804598: serine/threonine-protein phosphatase PP1 isozyme 3-like [K06269; EC 3.1.3.16]
121805219: serine/threonine-protein phosphatase PP1-like [K06269; EC 3.1.3.16]
121807558: serine/threonine-protein phosphatase PP1-like [K06269; EC 3.1.3.16]
121808443: serine/threonine-protein phosphatase PP1 isozyme 3-like [K06269; EC 3.1.3.16]
121743471: 14-3-3 protein 9 [K06630]
121747913: 14-3-3-like protein [K06630]
121754553: 14-3-3-like protein C [K06630]
121754598: 14-3-3 protein 7-like [K06630]
121756489: 14-3-3 protein 9-like [K06630]
121759894: 14-3-3-like protein 16R [K06630]
121761832: 14-3-3-like protein GF14 kappa [K06630]
121762916: 14-3-3-like protein 16R [K06630]
121762966: 14-3-3 protein 7-like [K06630]
121763386: 14-3-3 protein 7-like [K06630]
121763418: 14-3-3-like protein 16R [K06630]
121765156: 14-3-3-like protein 16R [K06630]
121765294: 14-3-3-like protein GF14 kappa [K06630]
121766572: 14-3-3-like protein 16R [K06630]
121766573: 14-3-3 protein 2-like [K06630]
121769256: 14-3-3-like protein GF14 iota [K06630]
121769343: 14-3-3-like protein GF14 iota [K06630]
121770061: 14-3-3 protein 2-like [K06630]
121771430: 14-3-3-like protein GF14 iota [K06630]
121772587: 14-3-3 protein 7-like [K06630]
121772676: 14-3-3-like protein 16R [K06630]
121773638: 14-3-3-like protein B [K06630]
121777773: 14-3-3-like protein B [K06630]
121783186: 14-3-3-like protein 16R [K06630]
121783648: 14-3-3 protein 1-like [K06630]
121785817: 14-3-3-like protein 16R [K06630]
121785901: 14-3-3 protein 1 [K06630]
121787244: 14-3-3-like protein A [K06630]
121792852: 14-3-3-like protein C [K06630]
121792856: 14-3-3 protein 7 [K06630]
121794882: 14-3-3-like protein GF14 iota [K06630]
121798048: 14-3-3-like protein GF14 iota [K06630]
121811397: 14-3-3 protein 9-like [K06630]
121769325: MOB kinase activator-like 1A [K06685]
121772708: MOB kinase activator-like 1A [K06685]
121785039: MOB kinase activator-like 1A [K06685]
121794161: MOB kinase activator-like 1A [K06685]
121800321: MOB kinase activator-like 1A [K06685]
121762166: actin-related protein 2-like isoform X1 [K17260]
121767639: actin-related protein 2-like [K17260]
121802582: actin-related protein 2 [K17260]
121754308: actin-related protein 3-like [K18584]
121756947: actin-related protein 3-like [K18584]
121768297: actin-related protein 3-like [K18584]
121769244: actin-related protein 3-like [K18584]
121770916: actin-related protein 3-like [K18584]
121772185: actin-related protein 3-like [K18584]
